Sphingolipid metabolism - Microcystis panniformis
KEGG pathway mpk00600
Organism: Microcystis panniformis (Prokaryotes > Bacteria > Cyanobacteriota > Microcystis)
Projected from a reference pathway through KEGG orthologs, so not all of it need apply to this organism.
Class: Metabolism > Lipid metabolism

Reactions
- Glucosylceramide => N-Acylsphingosine. Glucosylceramide + H2O <=> D-Glucose + N-Acylsphingosine (R01498, EC 3.2.1.45). Catalysed by non-lysosomal glucosylceramidase: VL20_1029.
- D-Glucosylsphingosine => Sphingosine. D-Glucosylsphingosine + H2O <=> D-Glucose + Sphingosine (R13178, EC 3.2.1.45). Catalysed by non-lysosomal glucosylceramidase: VL20_1029.
